# Pantothenate and CoA biosynthesis - Corylus avellana (European hazelnut)
KEGG pathway cave00770
Organism: Corylus avellana (European hazelnut) (Eukaryotes > Plants > Eudicots > Birch family)
Projected from a reference pathway through KEGG orthologs, so not all of it need apply to this organism.
Class: Metabolism > Metabolism of cofactors and vitamins

Coenzyme A biosynthesis, pantothenate => CoA (module M00120, complete in this genome):
1. Pantothenate => D-4'-Phosphopantothenate. ATP + Pantothenate <=> ADP + D-4'-Phosphopantothenate (R03018, EC 2.7.1.33). Catalysed by type II pantothenate kinase: PANK1 (132179359).
2. D-4'-Phosphopantothenate => (R)-4'-Phosphopantothenoyl-L-cysteine. ATP + D-4'-Phosphopantothenate + L-Cysteine <=> AMP + Diphosphate + (R)-4'-Phosphopantothenoyl-L-cysteine (R04230, EC 6.3.2.51). Catalysed by phosphopantothenate---cysteine ligase (ATP): 132182469.
3. (R)-4'-Phosphopantothenoyl-L-cysteine => Pantetheine 4'-phosphate. (R)-4'-Phosphopantothenoyl-L-cysteine <=> Pantetheine 4'-phosphate + CO2 (R03269, EC 4.1.1.36). Catalysed by phosphopantothenoylcysteine decarboxylase: 132176526, 132174134.
4. Pantetheine 4'-phosphate <=> Dephospho-CoA. ATP + Pantetheine 4'-phosphate <=> Diphosphate + Dephospho-CoA (R03035, EC 2.7.7.3). Catalysed by pantetheine-phosphate adenylyltransferase: COAD (132188767).
5. Dephospho-CoA => CoA. ATP + Dephospho-CoA <=> ADP + CoA (R00130, EC 2.7.1.24). Catalysed by dephospho-CoA kinase: ATCOAE (132172705).

Pyrimidine degradation, uracil => beta-alanine, thymine => 3-aminoisobutanoate (module M00046, complete in this genome):
1. Uracil <=> 5,6-Dihydrouracil. 5,6-Dihydrouracil + NADP+ <=> Uracil + NADPH + H+ (R00978, EC 1.3.1.2). Catalysed by dihydropyrimidine dehydrogenase (NADP+): PYD1 (132184124).
2. 5,6-Dihydrouracil => 3-Ureidopropionate. 5,6-Dihydrouracil + H2O <=> 3-Ureidopropionate (R02269, EC 3.5.2.2). Catalysed by dihydropyrimidinase: PYD2 (132163323).
3. 3-Ureidopropionate => beta-Alanine. 3-Ureidopropionate + H2O <=> beta-Alanine + CO2 + Ammonia (R00905, EC 3.5.1.6). Catalysed by beta-ureidopropionase: 132177846, 132178676.
4. New starting compound: Thymine => (R)-5,6-Dihydrothymine. (R)-5,6-Dihydrothymine + NADP+ <=> Thymine + NADPH + H+ (R01415, EC 1.3.1.2). Catalysed by dihydropyrimidine dehydrogenase (NADP+): PYD1.
5. (R)-5,6-Dihydrothymine => (R)-3-Ureidoisobutyrate. (R)-5,6-Dihydrothymine + H2O <=> (R)-3-Ureidoisobutyrate (R03055, EC 3.5.2.2). Catalysed by dihydropyrimidinase: PYD2.
6. (R)-3-Ureidoisobutyrate => (R)-3-Amino-2-methylpropanoate. (R)-3-Ureidoisobutyrate + H2O <=> (R)-3-Amino-2-methylpropanoate + CO2 + Ammonia (R04666, EC 3.5.1.6). Catalysed by beta-ureidopropionase: 132177846, 132178676.

Pantothenate biosynthesis, 2-oxoisovalerate/spermine => pantothenate (module M00913, partly present):
1. 3-Methyl-2-oxobutanoic acid => 2-Dehydropantoate. 5,10-Methylenetetrahydrofolate + 3-Methyl-2-oxobutanoic acid + H2O <=> Tetrahydrofolate + 2-Dehydropantoate (R01226, EC 2.1.2.11). Catalysed by 3-methyl-2-oxobutanoate hydroxymethyltransferase: 132188680.
2. 2-Dehydropantoate <=> (R)-Pantoate. Reaction R02472. No gene is listed for this step.
3. New starting compound: Spermine => 3-Aminopropanal. Spermine + Oxygen + H2O <=> Spermidine + 3-Aminopropanal + Hydrogen peroxide (R09076, EC 1.5.3.17). Catalysed by polyamine oxidase: PAO4 (132180819), PAO2 (132181091).
4. 3-Aminopropanal => beta-Alanine. 3-Aminopropanal + NAD+ + H2O <=> beta-Alanine + NADH + H+ (R00904, EC 1.2.1.3). Catalysed by aldehyde dehydrogenase (NAD+): 132163925, 132164157, 132165481, 132179192, 132180368, 132181122, ALDH3F1 (132171710), ALDH3H1 (132184676), ALDH2B4 (132174851).
5. (R)-Pantoate + beta-Alanine => Pantothenate. ATP + (R)-Pantoate + beta-Alanine <=> AMP + Diphosphate + Pantothenate (R02473, EC 6.3.2.1). Catalysed by pantoate--beta-alanine ligase: PANC (132164892), 132165336.

Further reactions:
L-Valine <=> 3-Methyl-2-oxobutanoic acid. L-Valine + 2-Oxoglutarate <=> 3-Methyl-2-oxobutanoic acid + L-Glutamate (R01214, EC 2.6.1.42). Catalysed by branched-chain amino acid aminotransferase: 132164994, 132177475, 132177737, 132178681, 132179180, 132171091, 132185673.
Pantetheine 4'-phosphate <=> Dephospho-CoA. Dephospho-CoA + H2O <=> Pantetheine 4'-phosphate + AMP (R03036, EC 3.6.1.9). Catalysed by ectonucleotide pyrophosphatase/phosphodiesterase family member 1/3: 132166534.
CoA + Apo-[acyl-carrier protein] => Acyl-carrier protein + Adenosine 3',5'-bisphosphate. CoA + Apo-[acyl-carrier protein] <=> Adenosine 3',5'-bisphosphate + Acyl-carrier protein (R01625, EC 2.7.8.-). Catalysed by 4'-phosphopantetheinyl transferase: 132167752, 132179960.
Pyruvate => (S)-2-Acetolactate. (S)-2-Acetolactate + CO2 <=> 2 Pyruvate (R00226, EC 2.2.1.6). Catalysed by acetolactate synthase I/II/III large subunit: 132175953, 132176543, CSR1 (132173827); acetolactate synthase I/III small subunit: 132179533, VAT1 (132172611).
(S)-2-Acetolactate => (R)-2,3-Dihydroxy-3-methylbutanoate. (R)-2,3-Dihydroxy-3-methylbutanoate + NADP+ <=> (S)-2-Acetolactate + NADPH + H+ (R04439, EC 1.1.1.86). Catalysed by ketol-acid reductoisomerase: 132180873, 132170521.
(R)-2,3-Dihydroxy-3-methylbutanoate => 3-Methyl-2-oxobutanoic acid. (R)-2,3-Dihydroxy-3-methylbutanoate <=> 3-Methyl-2-oxobutanoic acid + H2O (R04441, EC 4.2.1.9). Catalysed by dihydroxy-acid dehydratase: 132178880.
Pantetheine => Pantetheine 4'-phosphate. ATP + Pantetheine <=> ADP + Pantetheine 4'-phosphate (R02971, EC 2.7.1.33). Catalysed by type II pantothenate kinase: PANK1.
N-((R)-Pantothenoyl)-L-cysteine => (R)-4'-Phosphopantothenoyl-L-cysteine. ATP + N-((R)-Pantothenoyl)-L-cysteine <=> ADP + (R)-4'-Phosphopantothenoyl-L-cysteine (R04391, EC 2.7.1.33). Catalysed by type II pantothenate kinase: PANK1.

Modules complete in this genome:
Valine/isoleucine biosynthesis, pyruvate => valine / 2-oxobutanoate => isoleucine (M00019)
Pyrimidine degradation, uracil => beta-alanine, thymine => 3-aminoisobutanoate (M00046)
Coenzyme A biosynthesis, pantothenate => CoA (M00120)
